Organism: Klenkia soli. Proteins placed by automatic annotation (unreviewed entries).

Other members. Genes: SAMN05660199_01283 (A0A1H0GLY3), SAMN05660199_03780 (A0A1H0SCQ5)

Pathway: phospholipid metabolism (lipid metabolism) in Klenkia soli.
